Pathway: Pentose and glucuronate interconversions - Morus notabilis
KEGG pathway mnt00040
Organism: Morus notabilis (Eukaryotes > Plants > Eudicots > Mulberry family)
The steps and any description are KEGG's general ones. This genome's genes are matched to them by orthology.
Only part of this genome's gene assignments is listed here.
Class: Metabolism > Carbohydrate metabolism

Pectin degradation (module M00081, complete in this genome):
1. Pectin => Pectate. Pectin + n H2O <=> n Methanol + Pectate (R02362, EC 3.1.1.11). Catalysed by pectinesterase: 112091233, 112091956, 112092905, 112092998, 112094070, 112094598, 112095093, 112095097, 21384421, 21384737, 21385503, 21386062, 21390405, 21390602, 21391106, 21392366, 21393758, 21394099, 21394388, 21394391, 21394392, 21394393, 21395423, 21395704, 21395705, 21395709, 21395710, 21396087, 21396090, 21396739, 21397036, 21399998, 21400122, 21400123, 21400972, 21401218, 21401529, 21401741, 21402506, 21402509, 21408283, 21408284, 21408786, 21409365, 21411085.
2. Pectate => Digalacturonate. Pectate + H2O <=> Digalacturonate + Pectate (R02360, EC 3.2.1.15). Catalysed by polygalacturonase: 21386308, 21391764, 21395715, 21398805, 21400987, 21403257, 21403259, 21403419, 21403750, 21404664.
3. Digalacturonate => D-Galacturonate. Digalacturonate + H2O <=> 2 D-Galacturonate (R07413, EC 3.2.1.67). Catalysed by galacturan 1,4-alpha-galacturonidase: 21383904, 21388723, 21392663, 21394398, 21396900, 21397162, 21402952, 21402953, 21402954, 21402956, 21407341, 21410340.

UDP-GlcA biosynthesis, myo-inositol => GlcA => UDP-GlcA (module M00994, complete in this genome):
1. myo-Inositol => D-Glucuronate. myo-Inositol + Oxygen <=> D-Glucuronate + H2O (R01184, EC 1.13.99.1). Catalysed by inositol oxygenase: 21385851, 21388954, 21408971.
2. D-Glucuronate <=> D-Glucuronate 1-phosphate. ATP + D-Glucuronate <=> ADP + D-Glucuronate 1-phosphate (R01476, EC 2.7.1.43). Catalysed by glucuronokinase: 21403475.
3. D-Glucuronate 1-phosphate <=> UDP-glucuronate. UTP + D-Glucuronate 1-phosphate <=> Diphosphate + UDP-glucuronate (R01381, EC 2.7.7.64). Catalysed by UDP-sugar pyrophosphorylase: 21387354.

Further reactions:
  UDP-glucose <=> UDP-glucuronate. UDP-glucose + H2O + 2 NAD+ <=> UDP-glucuronate + 2 NADH + 2 H+ (R00286, EC 1.1.1.22). Catalysed by UDPglucose 6-dehydrogenase: 21389547, 21390077, 21403872.
  D-Glucuronate <=> L-Gulonate. L-Gulonate + NADP+ <=> D-Glucuronate + NADPH + H+ (R01481, EC 1.1.1.2). Catalysed by alcohol dehydrogenase (NADP+): 112090924, 21399995, 21399999, 21400001, 21400003.
  Xylitol <=> D-Xylulose. Xylitol + NAD+ <=> D-Xylulose + NADH + H+ (R01896, EC 1.1.1.14). Catalysed by L-iditol 2-dehydrogenase: 21388822, 21388823.
  D-Xylulose <=> D-Xylulose 5-phosphate. ATP + D-Xylulose <=> ADP + D-Xylulose 5-phosphate (R01639, EC 2.7.1.17). Catalysed by xylulokinase: 112093085.
  D-Glucose 1-phosphate => UDP-glucose. UTP + D-Glucose 1-phosphate <=> Diphosphate + UDP-glucose (R00289, EC 2.7.7.64, 2.7.7.9). Catalysed by UTP--glucose-1-phosphate uridylyltransferase: 21391176; UDP-sugar pyrophosphorylase: 21387354.
  D-Xylose <=> D-Xylulose (R01432, EC 5.3.1.5). Catalysed by xylose isomerase: 21405669, 21405670.
  Pectate => D-Galacturonate. Pectate + H2O <=> D-Galacturonate + Pectate (R01982, EC 3.2.1.15, 3.2.1.67). Catalysed by polygalacturonase: 21386308, 21391764, 21395715, 21398805, 21400987, 21403257, 21403259, 21403419, 21403750, 21404664; galacturan 1,4-alpha-galacturonidase: 21383904, 21388723, 21392663, 21394398, 21396900, 21397162, 21402952, 21402953, 21402954, 21402956, 21407341, 21410340.
  Pectate => 4-(4-Deoxy-alpha-D-gluc-4-enuronosyl)-D-galacturonate. Pectate <=> 4-(4-Deoxy-alpha-D-gluc-4-enuronosyl)-D-galacturonate + Pectate (R02361, EC 4.2.2.2). Catalysed by pectate lyase: 112092362, 112094859, 112095236, 21384224, 21385534, 21388114, 21393836, 21397327, 21397384, 21398282, 21400038, 21400677, 21401893, 21405383, 21410245.
  D-Ribulose 5-phosphate <=> D-Xylulose 5-phosphate (R01529, EC 5.1.3.1). Catalysed by ribulose-phosphate 3-epimerase: 21399034, 21400607.
  D-Ribulose <=> D-Ribulose 5-phosphate. ATP + D-Ribulose <=> ADP + D-Ribulose 5-phosphate (R01526, EC 2.7.1.47). Catalysed by D-ribulokinase: 21405689; D-ribulokinase: 21391801.

Modules complete in this genome:
  Pectin degradation (M00081)
  UDP-GlcA biosynthesis, myo-inositol => GlcA => UDP-GlcA (M00994)
